A KEGG organism pathway
Organism: Hyaena hyaena (striped hyena) (Eukaryotes > Animals > Mammals > Carnivora)
The steps and any description are KEGG's general ones. This genome's genes are matched to them by orthology.

Reactions
Capecitabine (JAN/USP/INN) => 5'-Deoxy-5-fluorocytidine. Capecitabine + H2O <=> 5'-Deoxy-5-fluorocytidine + 1-Pentanol + CO2 (R08220, EC 3.1.1.1). Catalysed by carboxylesterase 1: CES1 (120238338); carboxylesterase 2: CES2 (120224125).
5'-Deoxy-5-fluorocytidine => Doxifluridine (JP19/INN). 5'-Deoxy-5-fluorocytidine + H2O <=> 5'-Deoxy-5-fluorouridine + Ammonia (R08221, EC 3.5.4.5). Catalysed by cytidine deaminase: CDA (120229801).
Fluorouracil (JP19/USP/INN) => 5,6-Dihydro-5-fluorouracil. 5-FU + NADPH + H+ <=> 5,6-Dihydro-5-fluorouracil + NADP+ (R08226, EC 1.3.1.2). Catalysed by dihydropyrimidine dehydrogenase (NADP+): DPYD (120229445).
5,6-Dihydro-5-fluorouracil => alpha-Fluoro-beta-ureidopropionic acid. 5,6-Dihydro-5-fluorouracil + H2O <=> alpha-Fluoro-beta-ureidopropionic acid (R08227, EC 3.5.2.2). Catalysed by dihydropyrimidinase: DPYS (120232836).
alpha-Fluoro-beta-ureidopropionic acid => alpha-Fluoro-beta-alanine. alpha-Fluoro-beta-ureidopropionic acid + H2O <=> alpha-Fluoro-beta-alanine + CO2 + Ammonia (R08228, EC 3.5.1.6). Catalysed by beta-ureidopropionase: UPB1 (120223935).
Fluorouracil (JP19/USP/INN) <=> 5-Fluorouridine. 5-FU + alpha-D-Ribose 1-phosphate <=> 5-Fluorouridine + Orthophosphate (R08229, EC 2.4.2.3). Catalysed by uridine phosphorylase: UPP1 (120234054), UPP2 (120235321).
5-Fluorouridine => 5-Fluorouridine monophosphate. 5-Fluorouridine + ATP <=> 5-Fluorouridine monophosphate + ADP (R08232, EC 2.7.1.48). Catalysed by uridine kinase: UCK2 (120224667), UCK1 (120230124), UCKL1 (120234935).
5-Fluorouridine monophosphate => 5-Fluorouridine diphosphate. ATP + 5-Fluorouridine monophosphate <=> ADP + 5-Fluorouridine diphosphate (R11891, EC 2.7.4.14). Catalysed by UMP-CMP kinase: CMPK1 (120222093).
5-Fluorouridine diphosphate => 5-Fluorodeoxyuridine diphosphate. 5-Fluorodeoxyuridine diphosphate + Thioredoxin disulfide + H2O <=> 5-Fluorouridine diphosphate + Thioredoxin (R11893, EC 1.17.4.1). Catalysed by ribonucleoside-diphosphate reductase subunit M1: RRM1 (120245133); ribonucleoside-diphosphate reductase subunit M2: RRM2 (120231146), RRM2B (120232876).
5-Fluorodeoxyuridine diphosphate => 5-Fluorodeoxyuridine triphosphate. ATP + 5-Fluorodeoxyuridine diphosphate <=> ADP + 5-Fluorodeoxyuridine triphosphate (R11895, EC 2.7.4.6). Catalysed by nucleoside-diphosphate kinase: NME4 (120225155), 120229072, NME1 (120229073), NME6 (120229190), NME7 (120238232), NME3 (120241519).
5-Fluorodeoxyuridine triphosphate => 5-Fluorodeoxyuridine monophosphate. 5-Fluorodeoxyuridine triphosphate + H2O <=> 5-Fluorodeoxyuridine monophosphate + Diphosphate (R11896, EC 3.6.1.23). Catalysed by dUTP diphosphatase: DUT (120220856).
5-Fluorodeoxyuridine monophosphate => 5-Fluorodeoxyuridine diphosphate. ATP + 5-Fluorodeoxyuridine monophosphate <=> ADP + 5-Fluorodeoxyuridine diphosphate (R11892, EC 2.7.4.14). Catalysed by UMP-CMP kinase: CMPK1.
5-Fluorouridine diphosphate => 5-Fluorouridine triphosphate. ATP + 5-Fluorouridine diphosphate <=> ADP + 5-Fluorouridine triphosphate (R11894, EC 2.7.4.6). Catalysed by nucleoside-diphosphate kinase: NME4, 120229072, NME1, NME6, NME7, NME3.
Floxuridine (USP/INN) => 5-Fluorodeoxyuridine monophosphate. 5-Fluorodeoxyuridine + ATP <=> 5-Fluorodeoxyuridine monophosphate + ADP (R08233, EC 2.7.1.21). Catalysed by thymidine kinase: TK2 (120223847), TK1 (120228143).
Fluorouracil (JP19/USP/INN) => 5-Fluorouridine monophosphate. 5-FU + 5-Phospho-alpha-D-ribose 1-diphosphate <=> 5-Fluorouridine monophosphate + Diphosphate (R08231, EC 2.4.2.10). Catalysed by uridine monophosphate synthetase: UMPS (120245877).
Mercaptopurine (INN) => 6-Thiourate. 6-Mercaptopurine + 2 H2O + 2 Oxygen <=> 6-Thiourate + 2 Hydrogen peroxide (R08235, EC 1.17.3.2). Catalysed by xanthine dehydrogenase/oxidase: XDH (120227484).
Mercaptopurine (INN) => 6-Methylmercaptopurine. 6-Mercaptopurine + S-Adenosyl-L-methionine <=> 6-Methylmercaptopurine + S-Adenosyl-L-homocysteine (R08236, EC 2.1.1.67). Catalysed by thiopurine S-methyltransferase: TPMT (120242670).
6-Methylmercaptopurine => 6-Methylthiopurine 5'-monophosphate ribonucleotide. 6-Methylmercaptopurine + 5-Phospho-alpha-D-ribose 1-diphosphate <=> 6-Methylthiopurine 5'-monophosphate ribonucleotide + Diphosphate (R08238, EC 2.4.2.8). Catalysed by hypoxanthine phosphoribosyltransferase: 120236270, HPRT1 (120236838).
Mercaptopurine (INN) => 6-Thioinosine-5'-monophosphate. 6-Mercaptopurine + 5-Phospho-alpha-D-ribose 1-diphosphate <=> 6-Thioinosine-5'-monophosphate + Diphosphate (R08237, EC 2.4.2.8). Catalysed by hypoxanthine phosphoribosyltransferase: 120236270, HPRT1.
6-Thioinosine-5'-monophosphate => 6-Methylthiopurine 5'-monophosphate ribonucleotide. 6-Thioinosine-5'-monophosphate + S-Adenosyl-L-methionine <=> 6-Methylthiopurine 5'-monophosphate ribonucleotide + S-Adenosyl-L-homocysteine (R08239, EC 2.1.1.67). Catalysed by thiopurine S-methyltransferase: TPMT.
6-Thioinosine-5'-monophosphate => 6-Thioxanthine 5'-monophosphate. 6-Thioinosine-5'-monophosphate + NAD+ + H2O <=> 6-Thioxanthine 5'-monophosphate + NADH + H+ (R08240, EC 1.1.1.205). Catalysed by IMP dehydrogenase: IMPDH2 (120229200), IMPDH1 (120238765).
6-Thioxanthine 5'-monophosphate => 6-Thioguanosine monophosphate. 6-Thioxanthine 5'-monophosphate + ATP + L-Glutamine + H2O <=> 6-Thioguanosine monophosphate + AMP + Diphosphate + L-Glutamate (R08244, EC 6.3.5.2). Catalysed by GMP synthase (glutamine-hydrolysing): GMPS (120234262).
6-Thioguanosine monophosphate => 6-Methylthioguanosine monophosphate. 6-Thioguanosine monophosphate + S-Adenosyl-L-methionine <=> 6-Methylthioguanosine monophosphate + S-Adenosyl-L-homocysteine (R08246, EC 2.1.1.67). Catalysed by thiopurine S-methyltransferase: TPMT.
6-Mercaptopurine ribonucleoside triphosphate => 6-Thioinosine-5'-monophosphate. 6-Mercaptopurine ribonucleoside triphosphate + H2O <=> 6-Thioinosine-5'-monophosphate + Diphosphate (R08243, EC 3.6.1.66). Catalysed by XTP/dITP diphosphohydrolase: ITPA (120226416).
Tioguanine (INN) => 6-Thioguanosine monophosphate. Thioguanine + 5-Phospho-alpha-D-ribose 1-diphosphate <=> 6-Thioguanosine monophosphate + Diphosphate (R08245, EC 2.4.2.8). Catalysed by hypoxanthine phosphoribosyltransferase: 120236270, HPRT1.
Isoniazid (JP19/USP/INN) => N-Acetylisoniazid. Acetyl-CoA + Isoniazid <=> CoA + N-Acetylisoniazid (R08248, EC 2.3.1.5). Catalysed by arylamine N-acetyltransferase: 120233984.
N-Acetylisoniazid => Isonicotinic acid + Acetylhydrazine. N-Acetylisoniazid + H2O <=> Acetylhydrazine + Isonicotinic acid (R08249, EC 3.1.1.1). Catalysed by carboxylesterase 1: CES1.
Acetylhydrazine => N,N'-Diacetylhydrazine. Acetyl-CoA + Acetylhydrazine <=> CoA + N,N'-Diacetylhydrazine (R08250, EC 2.3.1.5). Catalysed by arylamine N-acetyltransferase: 120233984.
Hydrazine => Acetylhydrazine. Acetyl-CoA + Hydrazine <=> CoA + Acetylhydrazine (R11902, EC 2.3.1.5). Catalysed by arylamine N-acetyltransferase: 120233984.
Acetylhydrazine => Hepatotoxins. Acetylhydrazine + NADPH + H+ + Oxygen <=> Hepatotoxins + NADP+ + H2O (R11904, EC 1.14.14.-). Catalysed by cytochrome P450 family 2 subfamily E1: 120245389.
Hepatotoxins => R-S-Glutathione. Hepatotoxins + Glutathione <=> R-S-Glutathione (R11905, EC 2.5.1.18). Catalysed by glutathione S-transferase: MGST3 (120223217), 120224690, 120224693, GSTA4 (120224696), 120224698, 120225643, GSTT2B (120225648), 120225652, 120225655, 120225657, 120227464, GSTO2 (120239605), GSTO1 (120239606), MGST1 (120240071), MGST2 (120243135), 120244498, 120244547; glutathione S-transferase P: GSTP1 (120233931), 120233937.
Isoniazid (JP19/USP/INN) => Hydrazine + Isonicotinic acid. Isoniazid + H2O <=> Isonicotinic acid + Hydrazine (R08251, EC 3.1.1.1). Catalysed by carboxylesterase 1: CES1.
Irinotecan (INN) => SN-38. Irinotecan + H2O <=> SN-38 + 1,4'-Bipiperidine-1'-carboxylic acid (R08255, EC 3.1.1.1). Catalysed by carboxylesterase 1: CES1; carboxylesterase 2: CES2.
SN-38 => SN38 glucuronide. SN-38 + UDP-glucuronate <=> SN38 glucuronide + UDP (R08259, EC 2.4.1.17). Catalysed by glucuronosyltransferase: 120222184, 120233357, 120233379, 120244970.
SN38 glucuronide => SN-38. SN38 glucuronide + H2O <=> SN-38 + D-Glucuronate (R08260, EC 3.2.1.31). Catalysed by beta-glucuronidase: GUSB (120235683).
NPC => SN-38. NPC + H2O <=> SN-38 + 4-Amino-1-piperidinecarboxylic acid (R08258, EC 3.1.1.1). Catalysed by carboxylesterase 1: CES1; carboxylesterase 2: CES2.
Isoniazid (JP19/USP/INN) => Isonicotinoyl radical. Isoniazid + Hydrogen peroxide <=> Isonicotinoyl radical + Diimine + 2 H2O (R11906, EC 1.11.2.2). Catalysed by myeloperoxidase: MPO (120241939).

The pathway described above: Drug metabolism - other enzymes - Hyaena hyaena (striped hyena)
KEGG pathway hhv00983
Class: Metabolism > Xenobiotics biodegradation and metabolism
